ING5
Organism: Homo sapiens

Predicted complexes listed under this subunit:
1. ING5, JADE2 [hu.MAP]
2. ING5, JADE2, ING4 [hu.MAP2]